Nucleotide excision repair - Microbacterium horticulturae
KEGG pathway mhot03420
Organism: Microbacterium horticulturae (Prokaryotes > Bacteria > Actinomycetota > Microbacterium)
Projected from a reference pathway through KEGG orthologs, so not all of it need apply to this organism.
Only part of this genome's gene assignments is listed here.
Class: Genetic Information Processing > Replication and repair

## Genes
ligA (PU630_06875): DNA ligase (NAD+) [K01972; EC 6.5.1.2]
polA (PU630_08420): DNA polymerase I [K02335; EC 2.7.7.7]
uvrA (PU630_06540): excinuclease ABC subunit A [K03701]
uvrB (PU630_06505): excinuclease ABC subunit B [K03702]
uvrC (PU630_06545): excinuclease ABC subunit C [K03703]
mfd (PU630_10200): transcription-repair coupling factor (superfamily II helicase) [K03723; EC 5.6.2.4]
